Propanoate metabolism - Xanthomonas rydalmerensis
KEGG pathway xry00640
Organism: Xanthomonas rydalmerensis (Prokaryotes > Bacteria > other Gammaproteobacteria > Xanthomonas)
Derived from the reference map by orthology, which does not show that the pathway is active here.
Only part of this genome's gene assignments is listed here.
Class: Metabolism > Carbohydrate metabolism

Methylcitrate cycle (module M00982, complete in this genome):
Step 1: Oxaloacetate + Propanoyl-CoA <=> 2-Methylcitrate. 2-Methylcitrate + CoA <=> Propanoyl-CoA + Oxaloacetate + H2O (R00931, EC 2.3.3.5). Catalysed by 2-methylcitrate synthase: prpC (QN244_15800).
Step 2: 2-Methylcitrate => 2-Methyl-trans-aconitate. 2-Methylcitrate <=> 2-Methyl-trans-aconitate + H2O (R11263, EC 4.2.1.117). Catalysed by 2-methylcitrate dehydratase (2-methyl-trans-aconitate forming): acnD (QN244_15795).
Step 3: 2-Methyl-trans-aconitate <=> (Z)-But-2-ene-1,2,3-tricarboxylate (R11264, EC 5.3.3.-). Catalysed by 2-methylaconitate isomerase: prpF (QN244_15785).
Step 4: (Z)-But-2-ene-1,2,3-tricarboxylate <=> (2S,3R)-3-Hydroxybutane-1,2,3-tricarboxylate. (2S,3R)-3-Hydroxybutane-1,2,3-tricarboxylate <=> (Z)-But-2-ene-1,2,3-tricarboxylate + H2O (R04425, EC 4.2.1.99). Catalysed by aconitate hydratase 2 / 2-methylisocitrate dehydratase: acnB (QN244_11105); aconitate hydratase A / 2-methylisocitrate dehydratase: acnA (QN244_11120).
Step 5: (2S,3R)-3-Hydroxybutane-1,2,3-tricarboxylate <=> Succinate. (2S,3R)-3-Hydroxybutane-1,2,3-tricarboxylate <=> Pyruvate + Succinate (R00409, EC 4.1.3.30). Catalysed by isocitrate/methylisocitrate lyase: aceA (QN244_01280); methylisocitrate lyase: prpB (QN244_15810).
Step 6: Succinate => Fumarate. Quinone + Succinate <=> Hydroquinone + Fumarate (R02164, EC 1.3.5.1). Catalysed by succinate dehydrogenase flavoprotein subunit: sdhA (QN244_12555); succinate dehydrogenase cytochrome b subunit: sdhC (QN244_12565); succinate dehydrogenase membrane anchor subunit: sdhD (QN244_12560).
Step 7: Fumarate => (S)-Malate. Reaction R01082.
Step 8: (S)-Malate => Oxaloacetate. Reaction R00342 or R00361.

Further reactions:
  Propanoyl-CoA <=> Propionyladenylate. Propionyladenylate + CoA <=> AMP + Propanoyl-CoA (R00926, EC 6.2.1.1, 6.2.1.17). Catalysed by acetyl-CoA synthetase: acs (QN244_21025); propionyl-CoA synthetase: prpE (QN244_16560).
  Propionyladenylate <=> Propanoate. ATP + Propanoate <=> Diphosphate + Propionyladenylate (R01354, EC 6.2.1.1, 6.2.1.17). Catalysed by acetyl-CoA synthetase: acs; propionyl-CoA synthetase: prpE.
  Thiamin diphosphate + 2-Oxobutanoate => 2-(alpha-Hydroxypropyl)thiamine diphosphate. 2-Oxobutanoate + Thiamin diphosphate <=> 2-(alpha-Hydroxypropyl)thiamine diphosphate + CO2 (R10996, EC 1.2.4.4). Catalysed by 2-oxoisovalerate dehydrogenase E1 component subunit alpha: pdhA (QN244_03030).
  2-(alpha-Hydroxypropyl)thiamine diphosphate + Enzyme N6-(lipoyl)lysine <=> Enzyme N6-(S-propyldihydrolipoyl)lysine + Thiamin diphosphate (R10997, EC 1.2.4.4). Catalysed by 2-oxoisovalerate dehydrogenase E1 component subunit alpha: pdhA.
  Enzyme N6-(dihydrolipoyl)lysine => Enzyme N6-(lipoyl)lysine. Enzyme N6-(dihydrolipoyl)lysine + NAD+ <=> Enzyme N6-(lipoyl)lysine + NADH + H+ (R07618, EC 1.8.1.4). Catalysed by dihydrolipoyl dehydrogenase: lpdA (QN244_08870), lpdA (QN244_18595).
  3-Oxopropanoate <=> beta-Alanine. L-Alanine + 3-Oxopropanoate <=> Pyruvate + beta-Alanine (R00907, EC 2.6.1.18). Catalysed by beta-alanine--pyruvate transaminase: QN244_07650.
  Acetyl-CoA => Malonyl-CoA. ATP + Acetyl-CoA + HCO3- <=> ADP + Orthophosphate + Malonyl-CoA (R00742, EC 6.4.1.2). Catalysed by acetyl-CoA carboxylase, biotin carboxylase subunit: accC (QN244_19570); acetyl-CoA carboxylase carboxyl transferase subunit beta: accD (QN244_14080); acetyl-CoA carboxylase biotin carboxyl carrier protein: accB (QN244_19560).
  Succinate <=> Succinyl-CoA. ATP + Succinate + CoA <=> ADP + Orthophosphate + Succinyl-CoA (R00405, EC 6.2.1.5). Catalysed by succinyl-CoA synthetase alpha subunit: sucD (QN244_05580); succinyl-CoA synthetase beta subunit: sucC (QN244_05575).

Modules complete in this genome:
  Methylcitrate cycle (M00982)
